L-histidine degradation into L-glutamate in Streptomyces malaysiensis

Class: Amino-acid degradation. Proteins placed by automatic annotation (unreviewed entries).

Sub-pathway: N-formimidoyl-L-glutamate from L-histidine
Step 1 of 3: histidine ammonia-lyase (EC 4.3.1.3). Genes: hutH (SMF913_13974, A0A2J7ZCM7)
  L-histidine = trans-urocanate + NH4(+) [RHEA:21232]
Step 2 of 3: urocanate hydratase (EC 4.2.1.49). Genes: hutU (SMF913_13922, A0A291SRA7)
  4-imidazolone-5-propanoate = trans-urocanate + H2O [RHEA:13101]
Step 3 of 3: imidazolonepropionase (EC 3.5.2.7). Genes: hutI (SMF913_13919, A0A291SRB8)
  4-imidazolone-5-propanoate + H2O = N-formimidoyl-L-glutamate [RHEA:23660]
